Lipid metabolism > lipid-A biosynthesis > UDP-3-O-(3-hydroxymyristoyl)glucosamine N-acyltransferase (LpxD)
Physcomitrium patens, MapMan bin assignment (MapMan store resource 542)

Identifier: 5.6.3
Parent bin: Lipid metabolism > lipid-A biosynthesis

Genes assigned to this bin (1):
- pp3c4_25780v3.1
